MapMan bin: RNA biosynthesis > RNA polymerase II-dependent transcription > transcription co-activation > SAGA complex > HAT histone acetyltransferase module > component ADA3
Species: Petunia axillaris
Database: MapMan bin assignment (PLAZA 5.0)
Identifier: 15.3.4.3.1.3
Parent bin: RNA biosynthesis > RNA polymerase II-dependent transcription > transcription co-activation > SAGA complex > HAT histone acetyltransferase module

Genes assigned to this bin (2):
- Peaxi162Scf00173g00326
- Peaxi162Scf00724g00116
